Dimethylallyl diphosphate biosynthesis in Thermochromatium tepidum ATCC 43061

Class: Isoprenoid biosynthesis. Proteins placed by automatic annotation (unreviewed entries).

Sub-pathway: dimethylallyl diphosphate from (2E)-4-hydroxy-3-methylbutenyl diphosphate
Step 1 of 1: 4-hydroxy-3-methylbut-2-enyl diphosphate reductase (EC 1.17.7.4). Genes: ispH (E6P07_06600, A0A6I6E812)
  isopentenyl diphosphate + 2 oxidized [2Fe-2S]-[ferredoxin] + H2O = (2E)-4-hydroxy-3-methylbut-2-enyl diphosphate + 2 reduced [2Fe-2S]-[ferredoxin] + 2 H(+) [RHEA:24488]
  dimethylallyl diphosphate + 2 oxidized [2Fe-2S]-[ferredoxin] + H2O = (2E)-4-hydroxy-3-methylbut-2-enyl diphosphate + 2 reduced [2Fe-2S]-[ferredoxin] + 2 H(+) [RHEA:24825]

Sub-pathway: dimethylallyl diphosphate from isopentenyl diphosphate
Step 1 of 1: isopentenyl-diphosphate Delta-isomerase (EC 5.3.3.2). Genes: idi (E6P07_01835, A0A6I6EB23)
  isopentenyl diphosphate = dimethylallyl diphosphate [RHEA:23284]
